One subsystem of EMBL GEMs Actinomadura oligospora ATCC 43269, a genome-scale metabolic model of Actinomadura oligospora ATCC 43269: 5 reactions and 7 genes.
The model file names no subsystems; reactions are grouped by the subsystem or pathway that their identifiers have in BiGG, VMH, KEGG or MetaCyc, so a group may be only a fragment of its pathway.

- L-Alanine + H2O + NAD+ -> H+ + NADH + Ammonium + Pyruvate in the cytosol. L-alanine dehydrogenase (EC 1.4.1.1), encoded by WP_026411777.1.
- ATP + CoA + 4-Hydroxyphenylacetate -> AMP + Diphosphate + 4 Hydroxyphenylacetyl CoA C29H42N7O18P3S in the cytosol. Phenylacetate-CoA ligase (hydroxyphenylacetate) (EC 6.2.1.-), encoded by WP_051466551.1 or WP_084338788.1.
- ATP + CoA + Indole 3 acetate -> AMP + Diphosphate + S-2-(indol-3-yl)acetyl-CoA in the cytosol. Phenylacetate-CoA ligase (indoleacetate), encoded by WP_051466551.1 or WP_084338788.1.
- Glyceraldehyde 3-phosphate + L-Glutamine + Alpha-D-Ribose 5-phosphate -> L-Glutamate + H+ + 3 H2O + Phosphate + Pyridoxal 5'-phosphate in the cytosol. Pyridoxal-5-phosphate synthase, encoded by WP_026415040.1 and WP_026415042.1.
- N2-Acetyl-L-ornithine + L-Glutamate <-> N-Acetyl-L-glutamate + Ornithine in the cytosol. Ornithine transacetylase (EC 2.3.1.35), encoded by WP_026414552.1 or WP_026414987.1.

Genes: WP_026411777.1, WP_026414552.1, WP_026414987.1, WP_051466551.1, WP_084338788.1, WP_026415040.1, WP_026415042.1

Subsystem: Amino Acid Metabolism